One subsystem of Path2Models BMID000000140718, a genome-scale metabolic model of Acidovorax citrulli (strain AAC00-1): 19 reactions and 27 genes.
The model assigns no subsystems; reactions are grouped by the KEGG pathway of their KEGG reaction, so a group may be only a fragment of its pathway. Arrows are two-way because the pipeline did not curate directions.

reaction | equation | compartment | EC | gene rule | PMID
D-fructose-1,6-bisphosphate D-glyceraldehyde-3-phosphate-lyase (glycerone-phosphate-forming) | D-fructofuranose 1,6-bisphosphate(4-) <-> D-glyceraldehyde 3-phosphate + glycerone phosphate | intracellular | 4.1.2.13 | Aave_4576 or MetaCyc_GI5W_4638_MONOMER | -
D-glyceraldehyde-3-phosphate:NAD+ oxidoreductase (phosphorylating) | H(+) + NADH(2-) + 3-phosphonato-D-glyceroyl phosphate(4-) <-> D-glyceraldehyde 3-phosphate + NAD(+) + phosphate | intracellular | 1.2.1.12, 1.2.1.13, 1.2.1.59 | Aave_4588 or MetaCyc_GI5W_4650_MONOMER | -
D-glyceraldehyde-3-phosphate aldose-ketose-isomerase | glycerone phosphate <-> D-glyceraldehyde 3-phosphate | intracellular | 5.3.1.1 | Aave_1261 or MetaCyc_GI5W_1265_MONOMER | -
Sedoheptulose-7-phosphate:D-glyceraldehyde-3-phosphate glycolaldehyde transferase | sedoheptulose 7-phosphate(2-) + D-glyceraldehyde 3-phosphate <-> D-xylulose 5-phosphate(2-) + D-ribose 5-phosphate | intracellular | 2.2.1.1 | Aave_4585 or MetaCyc_GI5W_4647_MONOMER | -
D-ribose-5-phosphate aldose-ketose-isomerase | D-ribulose 5-phosphate(2-) <-> D-ribose 5-phosphate | intracellular | 5.3.1.20, 5.3.1.6 | Aave_2456 or MetaCyc_GI5W_2487_MONOMER | -
D-Ribulose-5-phosphate 3-epimerase | D-xylulose 5-phosphate(2-) <-> D-ribulose 5-phosphate(2-) | intracellular | 5.1.3.1 | Aave_0438 or MetaCyc_GI5W_439_MONOMER | -
D-Fructose 6-phosphate:D-glyceraldehyde-3-phosphate glycolaldehyde transferase | D-xylulose 5-phosphate(2-) + D-erythrose 4-phosphate(2-) <-> D-glyceraldehyde 3-phosphate + beta-D-fructofuranose 6-phosphate(2-) | intracellular | 2.2.1.1 | Aave_4585 or MetaCyc_GI5W_4647_MONOMER | -
D-glyceraldehyde-3-phosphate:NADP+ oxidoreductase (phosphorylating) | H(+) + 3-phosphonato-D-glyceroyl phosphate(4-) + NADPH <-> NADP(+) + D-glyceraldehyde 3-phosphate + phosphate | intracellular | 1.2.1.13, 1.2.1.59 | Aave_4588 | -
(S)-Malate:NADP+ oxidoreductase(oxaloacetate-decarboxylating) | CO(2) + pyruvate + NADPH <-> NADP(+) + (S)-malate | intracellular | 1.1.1.38, 1.1.1.39, 1.1.1.40, 4.1.1.3 | Aave_1095 or Aave_4759 or MetaCyc_GI5W_1099_MONOMER | -
(S)-malate:NAD+ oxidoreductase | H(+) + NADH(2-) + oxaloacetate <-> NAD(+) + (S)-malate | intracellular | 1.1.1.299, 1.1.1.37, 1.1.1.38 | Aave_2206 or MetaCyc_GI5W_2234_MONOMER | -
(S)-malate:NAD+ oxidoreductase (decarboxylating) | NAD(+) + (S)-malate <-> NADH(2-) + CO(2) + pyruvate | intracellular | 1.1.1.38, 1.1.1.39, 1.1.1.40, 4.1.1.3 | Aave_1095 or Aave_4759 or MetaCyc_GI5W_4821_MONOMER or MetaCyc_GI5W_1099_MONOMER | -
phosphate:oxaloacetate carboxy-lyase (adding phosphate;phosphoenolpyruvate-forming) | H(+) + oxaloacetate + phosphate <-> CO(2) + H2O + phosphoenolpyruvate | intracellular | 4.1.1.31 | Aave_2000 or Aave_0138 | -
ATP:oxaloacetate carboxy-lyase (transphosphorylating;phosphoenolpyruvate-forming) | CO(2) + ADP + phosphoenolpyruvate <-> ATP + oxaloacetate | intracellular | 4.1.1.49 | Aave_0138 or Aave_2000 | -
L-Aspartate:2-oxoglutarate aminotransferase | oxaloacetate + L-glutamate <-> 2-oxoglutarate + L-aspartate(1-) | intracellular | 2.6.1.1 | Aave_3888 or MetaCyc_GI5W_1261_MONOMER | -
L-Alanine:2-oxoglutarate aminotransferase | pyruvate + L-glutamate <-> 2-oxoglutarate + L-alanine zwitterion | intracellular | 2.6.1.2 | Aave_1237 | -
(S)-malate:NADP+ oxidoreductase | H(+) + oxaloacetate + NADPH <-> NADP(+) + (S)-malate | intracellular | 1.1.1.299, 1.1.1.82 | Aave_2206 | -
D-Fructose-1,6-bisphosphate 1-phosphohydrolase | H2O + D-fructofuranose 1,6-bisphosphate(4-) <-> beta-D-fructofuranose 6-phosphate(2-) + phosphate | intracellular | 3.1.3.11 | Aave_1843 or MetaCyc_GI5W_1863_MONOMER | -
Sedoheptulose 1,7-bisphosphate D-glyceraldehyde-3-phosphate-lyase | D-erythrose 4-phosphate(2-) + glycerone phosphate <-> sedoheptulose 1,7-bisphosphate(4-) | intracellular | 4.1.2.-, 4.1.2.13 | Aave_4576 | -
ATP:3-phospho-D-glycerate 1-phosphotransferase | 3-phosphonato-D-glyceroyl phosphate(4-) + ADP <-> 3-phospho-D-glycerate + ATP | intracellular | 2.7.2.3 | Aave_4693 or MetaCyc_GI5W_4755_MONOMER | -

Genes: Aave_4576, MetaCyc_GI5W_4638_MONOMER, Aave_4588, MetaCyc_GI5W_4650_MONOMER, Aave_1261, MetaCyc_GI5W_1265_MONOMER, Aave_1843, MetaCyc_GI5W_1863_MONOMER, Aave_4693, MetaCyc_GI5W_4755_MONOMER, Aave_2206, MetaCyc_GI5W_2234_MONOMER, Aave_4585, MetaCyc_GI5W_4647_MONOMER, Aave_2456, MetaCyc_GI5W_2487_MONOMER, Aave_0438, MetaCyc_GI5W_439_MONOMER, Aave_3888, MetaCyc_GI5W_1261_MONOMER, Aave_1237, Aave_2000, Aave_0138, Aave_1095, Aave_4759, MetaCyc_GI5W_1099_MONOMER, MetaCyc_GI5W_4821_MONOMER

Subsystem: Carbon fixation in photosynthetic organisms